A KEGG organism pathway
Organism: Cloacibacillus porcorum (Prokaryotes > Bacteria > Synergistota > Cloacibacillus)
Genes are placed on KEGG's reference pathway by orthology. The organism may not use every step.

[Reaction sequence 1 (genes listed for only part of it)]
1. GTP => (8S)-3',8-Cyclo-7,8-dihydroguanosine 5'-triphosphate. GTP + S-Adenosyl-L-methionine + Reduced acceptor <=> (8S)-3',8-Cyclo-7,8-dihydroguanosine 5'-triphosphate + 5'-Deoxyadenosine + L-Methionine + Acceptor (R09394, EC 4.1.99.22). Catalysed by GTP 3',8-cyclase: BED41_07595.
2. (8S)-3',8-Cyclo-7,8-dihydroguanosine 5'-triphosphate => Precursor Z. (8S)-3',8-Cyclo-7,8-dihydroguanosine 5'-triphosphate + H2O <=> Precursor Z + Diphosphate (R11372, EC 4.6.1.17). Catalysed by cyclic pyranopterin monophosphate synthase: BED41_07600.
3. Precursor Z => Molybdopterin. Reaction R09395. No gene is listed for this step.
4. Molybdopterin => Adenylated molybdopterin. ATP + Molybdopterin <=> Diphosphate + Adenylated molybdopterin (R09726, EC 2.7.7.75). Catalysed by molybdopterin adenylyltransferase: BED41_07605.
5. Adenylated molybdopterin => Molybdoenzyme molybdenum cofactor. Adenylated molybdopterin + Molybdate <=> Molybdoenzyme molybdenum cofactor + AMP + H2O (R09735, EC 2.10.1.1). Catalysed by molybdopterin molybdotransferase: BED41_07585, BED41_07590.

[Further reactions]
* GTP => Formamidopyrimidine nucleoside triphosphate. GTP + H2O <=> Formamidopyrimidine nucleoside triphosphate (R00428, EC 3.5.4.16). Catalysed by GTP cyclohydrolase IB: BED41_12570.
* Formamidopyrimidine nucleoside triphosphate => 2,5-Diaminopyrimidine nucleoside triphosphate. Formamidopyrimidine nucleoside triphosphate + H2O <=> 2,5-Diaminopyrimidine nucleoside triphosphate + Formate (R05046, EC 3.5.4.16). Catalysed by GTP cyclohydrolase IB: BED41_12570.
* 2,5-Diaminopyrimidine nucleoside triphosphate <=> 2,5-Diamino-6-(5'-triphosphoryl-3',4'-trihydroxy-2'-oxopentyl)-amino-4-oxopyrimidine (R05048, EC 3.5.4.16). Catalysed by GTP cyclohydrolase IB: BED41_12570.
* 2,5-Diamino-6-(5'-triphosphoryl-3',4'-trihydroxy-2'-oxopentyl)-amino-4-oxopyrimidine => 7,8-Dihydroneopterin 3'-triphosphate. 7,8-Dihydroneopterin 3'-triphosphate + H2O <=> 2,5-Diamino-6-(5'-triphosphoryl-3',4'-trihydroxy-2'-oxopentyl)-amino-4-oxopyrimidine (R04639, EC 3.5.4.16). Catalysed by GTP cyclohydrolase IB: BED41_12570.
* 6-(Hydroxymethyl)-7,8-dihydropterin => 6-Hydroxymethyl-7,8-dihydropterin diphosphate. ATP + 6-(Hydroxymethyl)-7,8-dihydropterin <=> AMP + 6-Hydroxymethyl-7,8-dihydropterin diphosphate (R03503, EC 2.7.6.3). Catalysed by 2-amino-4-hydroxy-6-hydroxymethyldihydropteridine diphosphokinase: BED41_12795.
* 6-(Hydroxymethyl)-7,8-dihydropterin => Dihydropteroate. 6-(Hydroxymethyl)-7,8-dihydropterin + 4-Aminobenzoate <=> Dihydropteroate + H2O (R03066, EC 2.5.1.15). Catalysed by dihydropteroate synthase: BED41_12790.
* 6-Hydroxymethyl-7,8-dihydropterin diphosphate => Dihydropteroate. 6-Hydroxymethyl-7,8-dihydropterin diphosphate + 4-Aminobenzoate <=> Diphosphate + Dihydropteroate (R03067, EC 2.5.1.15). Catalysed by dihydropteroate synthase: BED41_12790.
* Dihydropteroate => Dihydrofolate. ATP + Dihydropteroate + L-Glutamate <=> ADP + Orthophosphate + Dihydrofolate (R02237, EC 6.3.2.12, 6.3.2.17). Catalysed by dihydrofolate synthase / folylpolyglutamate synthase: BED41_08045.
* GTP => 2,5-Diamino-6-(5-phospho-D-ribosylamino)pyrimidin-4(3H)-one. GTP + 4 H2O <=> Formate + 2,5-Diamino-6-(5-phospho-D-ribosylamino)pyrimidin-4(3H)-one + 2 Orthophosphate (R00425, EC 3.5.4.25). Catalysed by 3,4-dihydroxy 2-butanone 4-phosphate synthase / GTP cyclohydrolase II: BED41_09325.
* 7,8-Dihydroneopterin 3'-triphosphate => 6-Carboxy-5,6,7,8-tetrahydropterin. 7,8-Dihydroneopterin 3'-triphosphate + H2O <=> 6-Carboxy-5,6,7,8-tetrahydropterin + Acetaldehyde + Triphosphate (R09959, EC 4.1.2.50). Catalysed by 6-pyruvoyltetrahydropterin/6-carboxytetrahydropterin synthase: BED41_12575.
* 7,8-Dihydroneopterin 3'-triphosphate => 6-Pyruvoyltetrahydropterin. 7,8-Dihydroneopterin 3'-triphosphate <=> 6-Pyruvoyltetrahydropterin + Triphosphate (R04286, EC 4.2.3.12). Catalysed by 6-pyruvoyltetrahydropterin/6-carboxytetrahydropterin synthase: BED41_12575.
* 4-(beta-D-Ribofuranosyl)aniline 5'-phosphate + 6-Hydroxymethyl-7,8-dihydropterin diphosphate => N-[(7,8-Dihydropterin-6-yl)methyl]-4-(beta-D-ribofuranosyl)aniline 5'-phosphate. 6-Hydroxymethyl-7,8-dihydropterin diphosphate + 4-(beta-D-Ribofuranosyl)aniline 5'-phosphate <=> N-[(7,8-Dihydropterin-6-yl)methyl]-4-(beta-D-ribofuranosyl)aniline 5'-phosphate + Diphosphate (R10339, EC 2.5.1.105). Catalysed by 7,8-dihydropterin-6-yl-methyl-4-(beta-D-ribofuranosyl)aminobenzene 5'-phosphate synthase: BED41_13850, BED41_13980.
* Tetrahydrofolate <=> THF-L-glutamate. ATP + Tetrahydrofolate + L-Glutamate <=> ADP + Orthophosphate + THF-L-glutamate (R00942, EC 6.3.2.17). Catalysed by dihydrofolate synthase / folylpolyglutamate synthase: BED41_08045.
* Molybdoenzyme molybdenum cofactor => Guanylyl molybdenum cofactor. Molybdoenzyme molybdenum cofactor + GTP <=> Guanylyl molybdenum cofactor + Diphosphate (R11581, EC 2.7.7.77). Catalysed by molybdenum cofactor guanylyltransferase: BED41_14950.
* Molybdoenzyme molybdenum cofactor => Cytidylyl molybdenum cofactor. Molybdoenzyme molybdenum cofactor + CTP <=> Cytidylyl molybdenum cofactor + Diphosphate (R11582, EC 2.7.7.76). Catalysed by molybdenum cofactor cytidylyltransferase: BED41_13775.
* THF-polyglutamate <=> THF-polyglutamate. ATP + THF-polyglutamate(n) + L-Glutamate <=> ADP + Orthophosphate + THF-polyglutamate(n+1) (R04241, EC 6.3.2.17). Catalysed by dihydrofolate synthase / folylpolyglutamate synthase: BED41_08045.

[Compounds on the reference map, across all species]
GTP; Tetrahydrofolate; 5-Phospho-alpha-D-ribose 1-diphosphate; 4-Hydroxybenzoate; Chorismate; Glycolaldehyde; Dihydrobiopterin; Tetrahydrobiopterin; Dihydrofolate; Folate; 4-Aminobenzoate; Sepiapterin; Dihydropteroate; 5,6,7,8-Tetrahydromethanopterin; 6-(Hydroxymethyl)-7,8-dihydropterin; 2,5-Diamino-6-(5-phospho-D-ribosylamino)pyrimidin-4(3H)-one; Pyrimidodiazepine; 7,8-Dihydrobiopterin; THF-polyglutamate; 6-Pyruvoyltetrahydropterin; 6-Lactoyl-5,6,7,8-tetrahydropterin; 6-Hydroxymethyl-7,8-dihydropterin diphosphate; 7,8-Dihydroneopterin; 7,8-Dihydroneopterin 3'-triphosphate; Formamidopyrimidine nucleoside triphosphate; 2,5-Diaminopyrimidine nucleoside triphosphate; Molybdopterin; Dihydroneopterin phosphate; Neopterin; 7,8-Dihydromethanopterin; 2,5-Diamino-6-(5'-triphosphoryl-3',4'-trihydroxy-2'-oxopentyl)-amino-4-oxopyrimidine; Biopterin; THF-L-glutamate; 4-Amino-4-deoxychorismate; 4a-Hydroxytetrahydrobiopterin; 7-Cyano-7-carbaguanine; 7-Aminomethyl-7-carbaguanine; Molybdoenzyme molybdenum cofactor; Precursor Z; Tetrahydrosarcinapterin; Adenylated molybdopterin; Guanylyl molybdenum cofactor; 6-Carboxy-5,6,7,8-tetrahydropterin; 7-Carboxy-7-carbaguanine; L-threo-Tetrahydrobiopterin; 4-(beta-D-Ribofuranosyl)aniline 5'-phosphate; N-[(7,8-Dihydropterin-6-yl)methyl]-4-(beta-D-ribofuranosyl)aniline 5'-phosphate; 7,8-Dihydroneopterin 2'-phosphate; 7,8-Dihydroneopterin 2',3'-cyclic phosphate; 5,6,7,8-Tetrahydromonapterin; 7,8-Dihydromonapterin; 7,8-Dihydroxanthopterin; 7,8-Dihydromonapterin 3'-triphosphate; 4-(beta-D-Ribofuranosyl)phenol 5'-phosphate; (8S)-3',8-Cyclo-7,8-dihydroguanosine 5'-triphosphate; Cytidylyl molybdenum cofactor; Thio-molybdenum cofactor; 6-(1'-Hydroxy-2'-oxopropyl)-tetrahydropterin

Name of this pathway: Folate biosynthesis - Cloacibacillus porcorum
KEGG pathway cpor00790
Class: Metabolism > Metabolism of cofactors and vitamins

[Related pathways]
* Purine metabolism; Benzoate degradation; Phenylalanine, tyrosine and tryptophan biosynthesis; One carbon pool by folate; Methane metabolism
